Pathway: Motor proteins - Rhizoctonia solani
KEGG pathway rsx04814
Organism: Rhizoctonia solani (Eukaryotes > Fungi > Basidiomycetes > Agaricomycetes)
Derived from the reference map by orthology, which does not show that the pathway is active here.
Only part of this genome's gene assignments is listed here.
Class: Cellular Processes > Cell motility

[Genes]
  RhiXN_01472: Dynein associated protein [K04648]
  RhiXN_07765: Tubulin/FtsZ family, GTPase domain [K07375]
  RhiXN_09690: Myosin head (motor domain) [K10356]
  RhiXN_02346: Myosin head (motor domain) [K10357]
  RhiXN_01666: F-actin-capping protein subunit alpha-2 [K10364]
  RhiXN_02553: F-actin capping protein beta subunit [K10365]
  RhiXN_02282: kinesin motor domain protein [K10396; EC 5.6.1.3]
  RhiXN_03926: kinesin motor domain protein [K10401]
  RhiXN_01058: kinesin motor domain protein [K10402]
  RhiXN_05127: kinesin motor domain protein [K10405; EC 5.6.1.4]
  RhiXN_01081: dynein light chain roadblock-type 2 [K10419]
  RhiXN_09102: dynactin p62 family domain-containing protein [K10426]
  RhiXN_11485: myosin regulatory light chain, invertebrate [K12757]
  RhiXN_03068: alpha-amylase [K16536]
  RhiXN_05045: actin filament-coating protein tropomyosin [K17945]
  RhiXN_05046: actin filament-coating protein tropomyosin [K17945]
